Amino acid metabolism > biosynthesis > glutamate family > histidine > imidazoleglycerol-phosphate dehydratase
Musa acuminata, MapMan bin assignment (PLAZA 5.0)

Identifier: 4.1.1.2.6
Parent bin: Amino acid metabolism > biosynthesis > glutamate family > histidine

Genes assigned to this bin (1):
- Ma06_g21320
